Isopentenyl diphosphate biosynthesis via mevalonate pathway in Phoenix dactylifera

Class: Isoprenoid biosynthesis. Proteins placed by automatic annotation (unreviewed entries).

Sub-pathway: isopentenyl diphosphate from (R)-mevalonate
Step 1 of 3: mevalonate kinase (EC 2.7.1.36). Genes: LOC103708015 (A0A8B9A9K5)
  (R)-mevalonate + ATP = (R)-5-phosphomevalonate + ADP + H(+) [RHEA:17065]

Not placed at a step:
Other members. Genes: LOC103706244 (A0A8B7BZD9)
